Mouse-GEM: Chondroitin sulfate degradation
Organism: Mus musculus
44 reactions and 16 genes.

1. chondroitin sulfate A (GalNAc4S-GlcA) proteoglycan hydrolysis
   chondroitin sulfate A (GalNAc4S-GlcA) proteoglycan + H2O -> [protein]-L-serine + chondroitin sulfate A (GalNAc4S-GlcA), free chain  (lysosome)

2. arylsulfatase B (chondroitin sulfate A (GalNAc4S-GlcA), free chain), EC 3.1.6.12
   chondroitin sulfate A (GalNAc4S-GlcA), free chain + H2O -> chondroitin sulfate A (GalNAc4S-GlcA), degradation product 1 + H+ + sulfate  (lysosome)
   Genes: Arsb

3. beta-N-acetylhexosaminidase (chondroitin sulfate A), EC 3.2.1.52
   chondroitin sulfate A (GalNAc4S-GlcA), degradation product 1 + H2O -> chondroitin sulfate A (GalNAc4S-GlcA), degradation product 2 + N-acetylgalactosamine  (lysosome)
   Genes: Hexb or Hexd or Hexa

4. beta-glucuronidase (chondroitin sulfate A), EC 3.2.1.31
   chondroitin sulfate A (GalNAc4S-GlcA), degradation product 2 + H2O -> chondroitin sulfate A (GalNAc4S-GlcA), degradation product 3 + glucuronate  (lysosome)
   Genes: Kl or Gusb

5. arylsulfatase B (chondroitin sulfate A (GalNAc4S-GlcA), degradation product 3), EC 3.1.6.12
   chondroitin sulfate A (GalNAc4S-GlcA), degradation product 3 + H2O -> chondroitin sulfate A (GalNAc4S-GlcA), degradation product 4 + H+ + sulfate  (lysosome)
   Genes: Arsb

6. hyaluronoglucosaminidase (chondroitin sulfate A), EC 3.2.1.35, 3.2.1.52
   chondroitin sulfate A (GalNAc4S-GlcA), degradation product 4 + H2O -> chondroitin sulfate A (GalNAc4S-GlcA), degradation product 5 + N-acetylgalactosamine  (lysosome)
   Genes: Hexb or Hyal2 or Hyal4 or Hyal5 or Hyal1 or Hexd or Hyal3 or Hexa

7. chondroitin sulfate A (GalNAc4S-GlcA), degradation product 5 hydrolysis
   chondroitin sulfate A (GalNAc4S-GlcA), degradation product 5 + 4 H2O -> D-xylose + 2 galactose + glucuronate + H+ + sulfate  (lysosome)

8. hyaluronoglucosaminidase (chondroitin sulfate A (GalNAc4S-GlcA), free chain), EC 3.2.1.35, 3.2.1.52
   chondroitin sulfate A (GalNAc4S-GlcA), free chain + 2 H2O -> chondroitin sulfate A (GalNAc4S-GlcA), degradation product 2 + H+ + N-acetylgalactosamine + sulfate  (lysosome)
   Genes: Hexb or Hyal2 or Hyal4 or Hyal1 or Hexd or Hyal3 or Hexa

9. chondroitin sulfate B - dermatan... hydrolysis
   chondroitin sulfate B - dermatan sulfate (IdoA2S-GalNAc4S) proteoglycan + H2O -> [protein]-L-serine + chondroitin sulfate B - dermatan sulfate (IdoA2S-GalNAc4S), free chain  (lysosome)

10. arylsulfatase B, EC 3.1.6.12
   chondroitin sulfate B - dermatan sulfate (IdoA2S-GalNAc4S), free chain + H2O -> chondroitin sulfate B - dermatan sulfate (IdoA2S-GalNAc4S), degradation product 1 + H+ + sulfate  (lysosome)
   Genes: Arsb

11. beta-N-acetylhexosaminidase, EC 3.2.1.52
   chondroitin sulfate B - dermatan sulfate (IdoA2S-GalNAc4S), degradation product 1 + H2O -> chondroitin sulfate B - dermatan sulfate (IdoA2S-GalNAc4S), degradation product 2 + N-acetylgalactosamine  (lysosome)
   Genes: Hexb or Hexd or Hexa

12. iduronate 2-sulfatase, EC 3.1.6.13
   chondroitin sulfate B - dermatan sulfate (IdoA2S-GalNAc4S), degradation product 2 + H2O -> chondroitin sulfate B - dermatan sulfate (IdoA2S-GalNAc4S), degradation product 3 + H+ + sulfate  (lysosome)
   Genes: Ids

13. alpha-L-iduronidase, EC 3.2.1.76
   chondroitin sulfate B - dermatan sulfate (IdoA2S-GalNAc4S), degradation product 3 + H2O -> chondroitin sulfate A (GalNAc4S-GlcA), degradation product 3 + L-iduronic acid  (lysosome)
   Genes: Idua

14. hyaluronoglucosaminidase, EC 3.2.1.35, 3.2.1.52
   chondroitin sulfate B - dermatan sulfate (IdoA2S-GalNAc4S), free chain + 2 H2O -> chondroitin sulfate B - dermatan sulfate (IdoA2S-GalNAc4S), degradation product 2 + H+ + N-acetylgalactosamine + sulfate  (lysosome)
   Genes: Hexb or Hyal2 or Hyal4 or Hyal5 or Hyal1 or Hexd or Hyal3 or Hexa

15. chondroitin sulfate C (GalNAc6S-GlcA) proteoglycan hydrolysis
   chondroitin sulfate C (GalNAc6S-GlcA) proteoglycan + H2O -> [protein]-L-serine + chondroitin sulfate C (GalNAc6S-GlcA), free chain  (lysosome)

16. N-acetylgalactosamine-6-sulfatase (chondroitin sulfate C), EC 3.1.6.4, 3.2.1.18, 3.2.1.23, 3.4.16.5
   chondroitin sulfate C (GalNAc6S-GlcA), free chain + H2O -> chondroitin sulfate C (GalNAc6S-GlcA), degradation product 1 + H+ + sulfate  (lysosome)
   Genes: Ctsa and Galns and Glb1

17. beta-N-acetylhexosaminidase (chondroitin sulfate C), EC 3.2.1.52
   chondroitin sulfate C (GalNAc6S-GlcA), degradation product 1 + H2O -> chondroitin sulfate C (GalNAc6S-GlcA), degradation product 2 + N-acetylgalactosamine  (lysosome)
   Genes: Hexb or Hexd or Hexa

18. beta-glucuronidase (chondroitin sulfate C), EC 3.2.1.31
   chondroitin sulfate C (GalNAc6S-GlcA), degradation product 2 + H2O -> chondroitin sulfate C (GalNAc6S-GlcA), degradation product 3 + glucuronate  (lysosome)
   Genes: Kl or Gusb

19. N-acetylgalactosamine-6-sulfatase (chondroitin sulfate C...), EC 3.1.6.4, 3.2.1.18, 3.2.1.23, 3.4.16.5
   chondroitin sulfate C (GalNAc6S-GlcA), degradation product 3 + H2O -> chondroitin sulfate C (GalNAc6S-GlcA), degradation product 4 + H+ + sulfate  (lysosome)
   Genes: Ctsa and Galns and Glb1

20. beta-N-acetylhexosaminidase (chondroitin sulfate C), EC 3.2.1.52
   chondroitin sulfate C (GalNAc6S-GlcA), degradation product 4 + H2O -> chondroitin sulfate C (GalNAc6S-GlcA), degradation product 5 + N-acetylgalactosamine  (lysosome)
   Genes: Hexb or Hexd or Hexa

21. chondroitin sulfate C (GalNAc6S-GlcA), degradation product 5 hydrolysis
   chondroitin sulfate C (GalNAc6S-GlcA), degradation product 5 + 4 H2O -> D-xylose + 2 galactose + glucuronate + H+ + sulfate  (lysosome)

22. beta-N-acetylhexosaminidase (chondroitin sulfate C), EC 3.2.1.52
   chondroitin sulfate C (GalNAc6S-GlcA), degradation product 3 + 2 H2O -> chondroitin sulfate C (GalNAc6S-GlcA), degradation product 5 + H+ + N-acetylgalactosamine + sulfate  (lysosome)
   Genes: Hexb or Hexd or Hexa

23. beta-N-acetylhexosaminidase (chondroitin sulfate C (GalNAc6S-GlcA), free chain), EC 3.2.1.52
   chondroitin sulfate C (GalNAc6S-GlcA), free chain + 2 H2O -> chondroitin sulfate C (GalNAc6S-GlcA), degradation product 2 + H+ + N-acetylgalactosamine + sulfate  (lysosome)
   Genes: Hexb or Hexd or Hexa

24. chondroitin sulfate D (GlcNAc6S-GlcA2S) proteoglycan hydrolysis
   chondroitin sulfate D (GlcNAc6S-GlcA2S) proteoglycan + H2O -> [protein]-L-serine + chondroitin sulfate D (GlcNAc6S-GlcA2S), free chain  (lysosome)

25. N-acetylgalactosamine-6-sulfatase (chondroitin sulfate D), EC 3.1.6.4, 3.2.1.18, 3.2.1.23, 3.4.16.5
   chondroitin sulfate D (GlcNAc6S-GlcA2S), free chain + H2O -> chondroitin sulfate D (GlcNAc6S-GlcA2S), degradation product 1 + H+ + sulfate  (lysosome)
   Genes: Ctsa and Galns and Glb1

26. beta-N-acetylhexosaminidase (chondroitin sulfate D...), EC 3.2.1.52
   chondroitin sulfate D (GlcNAc6S-GlcA2S), degradation product 1 + H2O -> chondroitin sulfate D (GlcNAc6S-GlcA2S), degradation product 2 + N-acetylgalactosamine  (lysosome)
   Genes: Hexb or Hexd or Hexa

27. chondroitin sulfate D (GlcNAc6S-GlcA2S), degradation product 2 hydrolysis
   chondroitin sulfate D (GlcNAc6S-GlcA2S), degradation product 2 + H2O -> chondroitin sulfate D (GlcNAc6S-GlcA2S), degradation product 3 + H+ + sulfate  (lysosome)

28. beta-glucuronidase (chondroitin sulfate D), EC 3.2.1.31
   chondroitin sulfate D (GlcNAc6S-GlcA2S), degradation product 3 + H2O -> chondroitin sulfate D (GlcNAc6S-GlcA2S), degradation product 4 + glucuronate  (lysosome)
   Genes: Kl or Gusb

29. N-acetylgalactosamine-6-sulfatase (chondroitin sulfate D...), EC 3.1.6.4, 3.2.1.18, 3.2.1.23, 3.4.16.5
   chondroitin sulfate D (GlcNAc6S-GlcA2S), degradation product 4 + H2O -> chondroitin sulfate D (GlcNAc6S-GlcA2S), degradation product 5 + H+ + sulfate  (lysosome)
   Genes: Ctsa and Galns and Glb1

30. beta-N-acetylhexosaminidase (chondroitin sulfate D...), EC 3.2.1.52
   chondroitin sulfate D (GlcNAc6S-GlcA2S), degradation product 5 + H2O -> chondroitin sulfate D (GlcNAc6S-GlcA2S), degradation product 6 + N-acetylgalactosamine  (lysosome)
   Genes: Hexb or Hexd or Hexa

31. chondroitin sulfate D (GlcNAc6S-GlcA2S), degradation product 6 hydrolysis
   chondroitin sulfate D (GlcNAc6S-GlcA2S), degradation product 6 + H2O -> chondroitin sulfate C (GalNAc6S-GlcA), degradation product 5 + H+ + sulfate  (lysosome)

32. beta-N-acetylhexosaminidase (chondroitin sulfate D...), EC 3.2.1.52
   chondroitin sulfate D (GlcNAc6S-GlcA2S), degradation product 4 + 2 H2O -> chondroitin sulfate D (GlcNAc6S-GlcA2S), degradation product 6 + H+ + N-acetylgalactosamine + sulfate  (lysosome)
   Genes: Hexb or Hexd or Hexa

33. beta-N-acetylhexosaminidase (chondroitin sulfate D), EC 3.2.1.52
   chondroitin sulfate D (GlcNAc6S-GlcA2S), free chain + 2 H2O -> chondroitin sulfate D (GlcNAc6S-GlcA2S), degradation product 2 + H+ + N-acetylgalactosamine + sulfate  (lysosome)
   Genes: Hexb or Hexd or Hexa

34. chondroitin sulfate E (GalNAc4,6diS-GlcA) proteoglycan hydrolysis
   chondroitin sulfate E (GalNAc4,6diS-GlcA) proteoglycan + H2O -> [protein]-L-serine + chondroitin sulfate E (GalNAc4,6diS-GlcA), free chain  (lysosome)

35. arylsulfatase B (chondroitin sulfate E (GalNAc4,6diS-GlcA), free chain), EC 3.1.6.12
   chondroitin sulfate E (GalNAc4,6diS-GlcA), free chain + H2O -> chondroitin sulfate E (GalNAc4,6diS-GlcA), degradation product 1 + H+ + sulfate  (lysosome)
   Genes: Arsb

36. N-acetylgalactosamine-6-sulfatase (chondroitin sulfate E...), EC 3.1.6.4, 3.2.1.18, 3.2.1.23, 3.4.16.5
   chondroitin sulfate E (GalNAc4,6diS-GlcA), degradation product 1 + H2O -> chondroitin sulfate E (GalNAc4,6diS-GlcA), degradation product 2 + H+ + sulfate  (lysosome)
   Genes: Ctsa and Galns and Glb1

37. beta-N-acetylhexosaminidase (chondroitin sulfate E...), EC 3.2.1.52
   chondroitin sulfate E (GalNAc4,6diS-GlcA), degradation product 2 + H2O -> chondroitin sulfate E (GalNAc4,6diS-GlcA), degradation product 3 + N-acetylgalactosamine  (lysosome)
   Genes: Hexb or Hexd or Hexa

38. beta-glucuronidase (chondroitin sulfate E), EC 3.2.1.31
   chondroitin sulfate E (GalNAc4,6diS-GlcA), degradation product 3 + H2O -> chondroitin sulfate E (GalNAc4,6diS-GlcA), degradation product 4 + glucuronate  (lysosome)
   Genes: Kl or Gusb

39. beta-N-acetylhexosaminidase (chondroitin sulfate E...), EC 3.2.1.52
   chondroitin sulfate E (GalNAc4,6diS-GlcA), degradation product 4 + 3 H2O -> chondroitin sulfate E (GalNAc4,6diS-GlcA), degradation product 7 + 2 H+ + N-acetylgalactosamine + 2 sulfate  (lysosome)
   Genes: Hexb or Hexd or Hexa

40. chondroitin sulfate E (GalNAc4,6diS-GlcA), degradation product 7 hydrolysis
   chondroitin sulfate E (GalNAc4,6diS-GlcA), degradation product 7 + 5 H2O -> D-xylose + 2 galactose + glucuronate + 2 H+ + 2 sulfate  (lysosome)

41. arylsulfatase B (chondroitin sulfate E), EC 3.1.6.12
   chondroitin sulfate E (GalNAc4,6diS-GlcA), degradation product 4 + H2O -> chondroitin sulfate E (GalNAc4,6diS-GlcA), degradation product 5 + H+ + sulfate  (lysosome)
   Genes: Arsb

42. carboxypeptidase C (chondroitin sulfate E), EC 3.4.16.5, 3.2.1.35, 3.1.6.4, 3.2.1.23
   chondroitin sulfate E (GalNAc4,6diS-GlcA), degradation product 5 + H2O -> chondroitin sulfate E (GalNAc4,6diS-GlcA), degradation product 6 + H+ + sulfate  (lysosome)
   Genes: Ctsa or Hyal2 or Hyal4 or Hyal5 or Hyal1 or Galns or Glb1 or Hyal3

43. beta-N-acetylhexosaminidase (chondroitin sulfate E...), EC 3.2.1.52
   chondroitin sulfate E (GalNAc4,6diS-GlcA), degradation product 6 + H2O -> chondroitin sulfate E (GalNAc4,6diS-GlcA), degradation product 7 + N-acetylgalactosamine  (lysosome)
   Genes: Hexb or Hexd or Hexa

44. hyaluronoglucosaminidase (chondroitin sulfate E (GalNAc4,6diS-GlcA), free chain), EC 3.2.1.35, 3.2.1.52
   chondroitin sulfate E (GalNAc4,6diS-GlcA), free chain + 3 H2O -> chondroitin sulfate E (GalNAc4,6diS-GlcA), degradation product 3 + 2 H+ + N-acetylgalactosamine + 2 sulfate  (lysosome)
   Genes: Hexb or Hyal2 or Hyal4 or Hyal5 or Hyal1 or Hexd or Hyal3 or Hexa

Genes: Arsb, Hexb, Hyal2, Hyal4, Hyal1, Hexd, Hyal3, Hexa, Kl, Gusb, Hyal5, Ids, Idua, Ctsa, Galns, Glb1